D-ribose degradation in Ruegeria conchae

Class: Carbohydrate metabolism. Proteins placed by automatic annotation (unreviewed entries).

Sub-pathway: D-ribose 5-phosphate from beta-D-ribopyranose
Step 2 of 2: ribokinase (EC 2.7.1.15). Genes: rbsK (CLV75_3047, A0A497Z8E2)
  D-ribose + ATP = D-ribose 5-phosphate + ADP + H(+) [RHEA:13697]
